Organism: Pseudobdellovibrio exovorus JSS, genome GCF_000348725.1 (Bdellovibrionota); 6 of 20 orthologous groups of one pathway present.

- PurK, Phosphoribosylaminoimidazole carboxylase (NCAIR synthetase) (COG0026; EC 6.3.4.18): A11Q_RS08190 (WP_015470338.1, 373 aa)
  5-amino-1-(5-phospho-beta-D-ribosyl)imidazole + hydrogencarbonate + ATP = 5-carboxyamino-1-(5-phospho-D-ribosyl)imidazole + ADP + phosphate + 2 H(+)
- PurB, Adenylosuccinate lyase (COG0015; EC 4.3.2.2): A11Q_RS06820 (WP_015470062.1, 429 aa)
  (1) N(6)-(1,2-dicarboxyethyl)-AMP = fumarate + AMP. (2) (2S)-2-[5-amino-1-(5-phospho-beta-D-ribosyl)imidazole-4-carboxamido]succinate = 5-amino-1-(5-phospho-beta-D-ribosyl)imidazole-4-carboxamide + fumarate
- PurA, Adenylosuccinate synthase (COG0104; EC 6.3.4.4): A11Q_RS08590 (WP_015470417.1, 432 aa)
  IMP + L-aspartate + GTP = N(6)-(1,2-dicarboxyethyl)-AMP + GDP + phosphate + 2 H(+)
- GuaB, IMP dehydrogenase/GMP reductase (COG0516; EC 1.1.1.205): A11Q_RS05680 (WP_041575110.1, 346 aa), A11Q_RS06475 (WP_015469994.1, 495 aa)
  IMP + NAD(+) + H2O = XMP + NADH + H(+)
- GuaA1, GMP synthase, glutamine amidotransferase domain (COG0518; EC 6.3.5.2): A11Q_RS06480 (WP_015469995.1, 515 aa)
  XMP + L-glutamine + ATP + H2O = GMP + L-glutamate + AMP + diphosphate + 2 H(+)
- GuaA2, GMP synthase, PP-ATPase domain/subunit (COG0519; EC 6.3.5.2): A11Q_RS06480 (WP_015469995.1, 515 aa)
  XMP + L-glutamine + ATP + H2O = GMP + L-glutamate + AMP + diphosphate + 2 H(+)
Not found in this genome: PurF (COG0034), PurD (COG0151), PurN (COG0299), PurT (COG0027), PurU (COG0788), PurL1 (COG0046), PurL2 (COG0047), PurS (COG1828), PurM (COG0150), PurE (COG0041), PurC (COG0152), PurH (COG0138), PurP (COG1759), PurO (COG3363)

Pathway or system: Purine biosynthesis.
